One subsystem of EMBL GEMs Acetobacterium woodii DSM 1030, a genome-scale metabolic model of Acetobacterium woodii DSM 1030: 35 reactions and 10 genes.
The model file names no subsystems; reactions are grouped by the subsystem or pathway that their identifiers have in BiGG, VMH, KEGG or MetaCyc, so a group may be only a fragment of its pathway.

reaction | equation | compartment | EC | gene rule | PMID
Acetyl-CoA C-acetyltransferase | 2 Acetyl-CoA ⇌ Acetoacetyl-CoA + CoA | cytosol | 2.3.1.9 | - | -
Acetyl-CoA C-acyltransferase (octanoyl-CoA) (r) | Acetyl-CoA + Octanoyl-CoA (n-C8:0CoA) ⇌ 3-Oxodecanoyl-CoA + CoA | cytosol | 2.3.1.9 | - | -
Acetyl-CoA carboxylase | Acetyl-CoA + ATP + Bicarbonate → ADP + H+ + Malonyl-CoA + Phosphate | cytosol | 6.4.1.2 | WP_014356290.1 and WP_014356291.1 and WP_014356292.1 and WP_014356294.1 | -
Malonyl-CoA-ACP transacylase | Acyl carrier protein + Malonyl-CoA ⇌ CoA + Malonyl-[acyl-carrier protein] | cytosol | 2.3.1.86 | WP_014356297.1 and WP_014356499.1 | -
Beta-ketoacyl-ACP synthase | Acetyl-ACP + H+ + Malonyl-[acyl-carrier protein] → Acyl carrier protein + Acetoacetyl-ACP + CO2 | cytosol | 2.3.1.86 | WP_014356295.1 | -
Acetyl-CoA ACP transacylase | Acyl carrier protein + Acetyl-CoA ⇌ Acetyl-ACP + CoA | cytosol | 2.3.1.86 | WP_014356300.1 and WP_014356499.1 | -
Beta-ketoacyl-ACP synthase (2) | Acetyl-CoA + H+ + Malonyl-[acyl-carrier protein] → Acetoacetyl-ACP + CO2 + CoA | cytosol | 2.3.1.180 | WP_014356300.1 | -
Acyl-CoA dehydrogenase (butanoyl-CoA) | Butanoyl-CoA + FAD ⇌ Crotonoyl-CoA + FADH2 | cytosol | 1.3.99.3 | WP_014355957.1 | -
3-hydroxyacyl-CoA dehydratase (3-hydroxybutanoyl-CoA) | (S)-3-Hydroxybutanoyl-CoA ⇌ Crotonoyl-CoA + H2O | cytosol | 4.2.1.55 | - | -
Acyl-CoA dehydrogenase (hexanoyl-CoA) | FAD + Hexanoyl-CoA (n-C6:0CoA) ⇌ FADH2 + Trans-Hex-2-enoyl-CoA | cytosol | 1.3.99.3 | WP_014355957.1 | -
Acyl-CoA dehydrogenase (octanoyl-CoA) | FAD + Octanoyl-CoA (n-C8:0CoA) ⇌ FADH2 + Trans-Oct-2-enoyl-CoA | cytosol | 1.3.99.3 | WP_014355957.1 | -
3-hydroxyacyl-CoA dehydratase (3-hydroxyoctanoyl-CoA) | (S)-3-Hydroxyoctanoyl-CoA ⇌ H2O + Trans-Oct-2-enoyl-CoA | cytosol | 4.2.1.74 | - | -
Acyl-CoA dehydrogenase (decanoyl-CoA) | Decanoyl-CoA (n-C10:0CoA) + FAD ⇌ Trans-Dec-2-enoyl-CoA + FADH2 | cytosol | 1.3.99.3 | WP_014355957.1 | -
3-hydroxyacyl-CoA dehydratase (3-hydroxydecanoyl-CoA) | (S)-3-Hydroxydecanoyl-CoA ⇌ Trans-Dec-2-enoyl-CoA + H2O | cytosol | 4.2.1.74 | - | -
Acyl-CoA dehydrogenase (dodecanoyl-CoA) | Dodecanoyl-CoA (n-C12:0CoA) + FAD → Trans-Dodec-2-enoyl-CoA + FADH2 | cytosol | 1.3.99.3 | WP_014355957.1 | -
3-hydroxyacyl-CoA dehydratase (3-hydroxydodecanoyl-CoA) | (S)-3-Hydroxydodecanoyl-CoA ⇌ Trans-Dodec-2-enoyl-CoA + H2O | cytosol | 4.2.1.74 | - | -
Acyl-CoA dehydrogenase (tetradecanoyl-CoA) | FAD + Tetradecanoyl-CoA (n-C14:0CoA) ⇌ FADH2 + Trans-Tetradec-2-enoyl-CoA | cytosol | 1.3.99.3 | WP_014355957.1 | -
3-cis-2-trans-enoyl-CoA isomerase | Tetradecenoyl-CoA (n-C14:1CoA) ⇌ Trans-Tetradec-2-enoyl-CoA | cytosol | 5.3.3.8 | WP_014355903.1 | -
Acyl-CoA dehydrogenase (hexadecanoyl-CoA) | FAD + Palmitoyl-CoA (n-C16:0CoA) ⇌ FADH2 + Trans-Hexadec-2-enoyl-CoA | cytosol | 1.3.99.3 | WP_014355957.1 | -
3-cis-2-trans-enoyl-CoA isomerase | Hexadecenoyl-CoA (n-C16:1CoA) ⇌ Trans-Hexadec-2-enoyl-CoA | cytosol | 5.3.3.8 | WP_014355903.1 | -
Acyl-CoA dehydrogenase (octadecanoyl-CoA) | FAD + Stearoyl-CoA (n-C18:0CoA) ⇌ FADH2 + Trans-Octadec-2-enoyl-CoA | cytosol | - | WP_014355957.1 | -
3-cis-2-trans-enoyl-CoA isomerase | Octadecenoyl-CoA (n-C18:1CoA) ⇌ Trans-Octadec-2-enoyl-CoA | cytosol | 5.3.3.8 | WP_014355903.1 | -
3-hydroxyacyl-CoA dehydrogenase (acetoacetyl-CoA) | (S)-3-Hydroxybutanoyl-CoA + NAD+ → Acetoacetyl-CoA + H+ + NADH | cytosol | 1.1.1.35 | WP_014355903.1 | -
3-hydroxyacyl-CoA dehydrogenase (3-oxodecanoyl-CoA) | (S)-3-Hydroxydecanoyl-CoA + NAD+ → 3-Oxodecanoyl-CoA + H+ + NADH | cytosol | 1.1.1.35 | WP_014355903.1 | -
3-hydroxyacyl-CoA dehydrogenase (3-oxododecanoyl-CoA) | (S)-3-Hydroxydodecanoyl-CoA + NAD+ → 3-Oxododecanoyl-CoA + H+ + NADH | cytosol | 1.1.1.35 | WP_014355903.1 | -
3-hydroxyacyl-CoA dehydrogenase (3-oxohexanoyl-CoA) | 3-Oxohexanoyl-CoA + H+ + NADH ⇌ (S)-3-Hydroxyhexanoyl-CoA + NAD+ | cytosol | 1.1.1.35 | - | -
3-hydroxyacyl-CoA dehydrogenase (3-oxohexanoyl-CoA) | (S)-3-Hydroxyhexanoyl-CoA + NAD+ → 3-Oxohexanoyl-CoA + H+ + NADH | cytosol | 1.1.1.35 | WP_014355903.1 | -
3-hydroxyacyl-CoA dehydrogenase (3-oxooctanoyl-CoA) | 3-Oxooctanoyl-CoA + H+ + NADH ⇌ (S)-3-Hydroxyoctanoyl-CoA + NAD+ | cytosol | 1.1.1.35 | - | -
3-hydroxyacyl-CoA dehydrogenase (3-oxooctanoyl-CoA) | (S)-3-Hydroxyoctanoyl-CoA + NAD+ → 3-Oxooctanoyl-CoA + H+ + NADH | cytosol | 1.1.1.35 | WP_014355903.1 | -
3-hydroxyacyl-CoA dehydrogenase (3-oxotetradecanoyl-CoA) | 3-Oxotetradecanoyl-CoA + H+ + NADH ⇌ (S)-3-Hydroxytetradecanoyl-CoA + NAD+ | cytosol | 1.1.1.35 | - | -
3-hydroxyacyl-CoA dehydrogenase (3-oxotetradecanoyl-CoA) | (S)-3-Hydroxytetradecanoyl-CoA + NAD+ → 3-Oxotetradecanoyl-CoA + H+ + NADH | cytosol | 1.1.1.35 | WP_014355903.1 | -
3-hydroxyacyl-CoA dehydrogenase (3-oxohexadecanoyl-CoA) | 3-Oxohexadecanoyl-CoA + H+ + NADH ⇌ (S)-3-Hydroxyhexadecanoyl-CoA + NAD+ | cytosol | 1.1.1.35 | - | -
3-hydroxyacyl-CoA dehydrogenase (3-oxohexadecanoyl-CoA) | (S)-3-Hydroxyhexadecanoyl-CoA + NAD+ → 3-Oxohexadecanoyl-CoA + H+ + NADH | cytosol | 1.1.1.35 | WP_014355903.1 | -
3-hydroxyacyl-CoA dehydrogenase (3-oxooctadecanoyl-CoA), peroxisomal | 3-Oxooctadecanoyl-CoA + H+ + NADH ⇌ (S)-3-Hydroxyoctadecanoyl-CoA + NAD+ | cytosol | 1.1.1.35 | - | -
3-hydroxyacyl-CoA dehydrogenase (3-oxooctadecanoyl-CoA) | (S)-3-Hydroxyoctadecanoyl-CoA + NAD+ → 3-Oxooctadecanoyl-CoA + H+ + NADH | cytosol | 1.1.1.35 | WP_014355903.1 | -

Genes: WP_014356290.1, WP_014356291.1, WP_014356292.1, WP_014356294.1, WP_014355957.1, WP_014356300.1, WP_014356499.1, WP_014355903.1, WP_014356295.1, WP_014356297.1

Subsystem: Membrane Lipid Metabolism